2754694.3 (emmamglass/ProbioticsAndWomensHealth): Glycerophospholipid metabolism
Organism: Chryseobacterium manosquense
18 reactions and 12 genes.
The model file names no subsystems; reactions are grouped by the subsystem or pathway that their identifiers have in BiGG, VMH, KEGG or MetaCyc, so a group may be only a fragment of its pathway.
The model names genes by KEGG entries, such as cio:CEQ15_00740. These are probably homologs, not this organism's own genes.

- Phosphatidylglycerophosphate + H2O <-> Phosphate + Phosphatidylglycerol in the cytosol. Phosphatidylglycerophosphate phosphohydrolase (EC 3.1.3.27), encoded by cio:CEQ15_00740.
- 2 Phosphatidylglycerol <-> Cardiolipin + Glycerol in the cytosol. cardiolipin synthase (EC 2.7.8.-), encoded by myv:G155_14065.
- L-1-Lysophosphatidylethanolamine + H2O <-> Glycerophosphoethanolamine + Carboxylic acid + H+ in the cytosol. L-2-Lysophosphatidylethanolamine aldehydohydrolase (EC 3.1.1.5), encoded by aym:YM304_37040 or dal:Dalk_2094.
- L-2-Lysophosphatidylethanolamine + H2O <-> Carboxylic acid + H+ + Glycerophosphoethanolamine in the cytosol. 1-Acyl-sn-glycero-3-phosphoethanolamine aldehydohydrolase (EC 3.1.1.5), encoded by aym:YM304_37040 or dal:Dalk_2094.
- 2-Lysolecithin + H2O <-> Carboxylic acid + H+ + Glycerophosphocholine in the cytosol. 2-Lysophosphatidylcholine Acylhydrolase (EC 3.1.1.5), encoded by aym:YM304_37040 or dal:Dalk_2094.
- 3-Lysolecithin + H2O <-> Glycerophosphocholine + Fatty acid + H+ in the cytosol. 2-Acyl-sn-glycero-3-phosphocholine acylhydrolase (EC 3.1.1.5), encoded by aym:YM304_37040 or dal:Dalk_2094.
- H2O + Glycerophosphocholine -> Choline + H+ + Glycerol-3-phosphate in the cytosol. Sn-Glycero-3-Phosphocholine Glycerophosphohydrolase (EC 3.1.4.2, 3.1.4.46), encoded by plp:Ple7327_1998.
- FAD + Glycerol-3-phosphate <-> Glycerone-phosphate + FADH2 in the cytosol. RXN-6841 (EC 1.1.5.3, 1.1.99.5), encoded by cnr:EB819_02655.
- NAD + Glycerol-3-phosphate <-> NADH + H+ + Glycerone-phosphate in the cytosol. 1.1.1.8-RXN (EC 1.1.1.94), encoded by fba:FIC_01622.
- NADP + Glycerol-3-phosphate <-> NADPH + H+ + Glycerone-phosphate in the cytosol. Glycerol-3-Phosphate Dehydrogenase (Nad(P)+)-(Nadp) (EC 1.1.1.94), encoded by fba:FIC_01622.
- H2O + Glycerophosphoethanolamine -> Aminoethanol + H+ + Glycerol-3-phosphate in the cytosol. Glycerophosphodiester phosphodiesterase (Glycerophosphoethanolamine) (EC 3.1.4.2, 3.1.4.46), encoded by plp:Ple7327_1998.
- Aminoethanol -> NH3 + Acetaldehyde in the cytosol. Ethanolamine Ammonia-Lyase (Acetaldehyde-Forming) (EC 4.3.1.7), encoded by fpla:A4U99_13320.
- CTP + 1,2-diacyl-sn-glycerol 3-phosphate <-> CDP-diacylglycerol + PPi in the cytosol. CTP:phosphatidate cytidyltransferase (EC 2.7.7.41), encoded by chrz:CO230_11295.
- ps_BS + H+ <-> Phosphatidylethanolamine + CO2 in the cytosol. Phsophatidyl-L-serine carboxy-lyase (EC 4.1.1.65), encoded by chrz:CO230_11300.
- S-Adenosyl-L-methionine + Phosphatidylethanolamine <-> Phosphatidyl-N-methylethanolamine + S-Adenosyl-homocysteine + H+ in the cytosol. S-Adenosyl-L-methionine:phosphatidylethanolamine N-methyltransferase (EC 2.1.1.17), encoded by had:CDV25_04960.
- Phosphatidyl-N-dimethylethanolamine + S-Adenosyl-L-methionine <-> Lecithin + S-Adenosyl-homocysteine + H+ in the cytosol. S-Adenosyl-L-Methionine:Phosphatidyl-N-Dimethylethanolamine N-Methyltransferase (EC 2.1.1.71), encoded by had:CDV25_04960.
- S-Adenosyl-L-methionine + Phosphatidyl-N-methylethanolamine <-> S-Adenosyl-homocysteine + H+ + Phosphatidyl-N-dimethylethanolamine in the cytosol. Phosphatidyl-N-Methylethanolamine N-Methyltransferase (EC 2.1.1.71), encoded by had:CDV25_04960.
- sn-3-O-(Geranylgeranyl)glycerol 1-phosphate + Geranylgeranyl diphosphate -> 2,3-Bis-O-(geranylgeranyl)glycerol 1-phosphate + PPi + H+ in the cytosol. Geranylgeranyl Diphosphate:Sn-3-O-(Geranylgeranyl)Glycerol 1-Phosphate Geranylgeranyltransferase (EC 2.5.1.42), encoded by fba:FIC_00968.